External stimuli response > symbiont > lipid biosynthesis > palmitoyl-ACP thioesterase (FatM)
Coffea canephora, MapMan bin assignment (PLAZA 5.0)

Identifier: 26.10.3.1
Parent bin: External stimuli response > symbiont > lipid biosynthesis

Genes assigned to this bin (1):
- Cc11_g09300
